Organism: Sporisorium graminicola. Proteins placed by automatic annotation (unreviewed entries).

Member: tetrahydrofolate synthase (EC 6.3.2.17). Genes: EX895_001214 (A0A4U7KZW3)
  (6S)-5,6,7,8-tetrahydrofolyl-(gamma-L-Glu)(n) + L-glutamate + ATP = (6S)-5,6,7,8-tetrahydrofolyl-(gamma-L-Glu)(n+1) + ADP + phosphate + H(+) [RHEA:10580]
Other members. Genes: EX895_003732 (A0A4U7KR93)

Pathway: tetrahydrofolylpolyglutamate biosynthesis (cofactor biosynthesis) in Sporisorium graminicola.
